(S)-3-hydroxy-3-methylglutaryl-CoA degradation in Rhizophagus clarus

Class: Metabolic intermediate metabolism. Proteins placed by automatic annotation (unreviewed entries).

Sub-pathway: acetoacetate from (S)-3-hydroxy-3-methylglutaryl-CoA
Step 1 of 1: hydroxymethylglutaryl-CoA lyase (EC 4.1.3.4). Genes: RclHR1_06540007 (A0A2Z6SIV4)
  (3S)-3-hydroxy-3-methylglutaryl-CoA = acetoacetate + acetyl-CoA [RHEA:24404]
